# Glutathione metabolism - Simiaoa sunii
KEGG pathway ssun00480
Organism: Simiaoa sunii (Prokaryotes > Bacteria > Clostridia > Simiaoa)
The steps and any description are KEGG's general ones. This genome's genes are matched to them by orthology.
Class: Metabolism > Metabolism of other amino acids

## Reactions
  Cys-Gly => Glycine + L-Cysteine. Cys-Gly + H2O <=> L-Cysteine + Glycine (R00899, EC 3.4.13.-). Catalysed by dipeptidase D: H9Q77_06265.
  R-S-Cysteinylglycine => S-Substituted L-cysteine + Glycine. R-S-Cysteinylglycine + H2O <=> S-Substituted L-cysteine + Glycine (R04951, EC 3.4.13.-). Catalysed by dipeptidase D: H9Q77_06265.
  NADP+ => NADPH. Isocitrate + NADP+ <=> 2-Oxoglutarate + CO2 + NADPH + H+ (R00267, EC 1.1.1.42). Catalysed by isocitrate dehydrogenase: H9Q77_07620.
  Putrescine => Spermidine. S-Adenosylmethioninamine + Putrescine <=> 5'-Methylthioadenosine + Spermidine (R01920, EC 2.5.1.16). Catalysed by spermidine synthase: speE (H9Q77_11005).
  Cadaverine => Aminopropylcadaverine. S-Adenosylmethioninamine + Cadaverine <=> 5'-Methylthioadenosine + Aminopropylcadaverine (R08359, EC 2.5.1.16). Catalysed by spermidine synthase: speE.

## Compounds on the reference map, across all species
NADPH; NADP+; Acetyl-CoA; L-Glutamate; Glycine; Glutathione; Ascorbate; L-Ornithine; L-Cysteine; Glutathione disulfide; Putrescine; L-Amino acid; Spermidine; gamma-L-Glutamyl-L-cysteine; Spermine; RX; Cys-Gly; Cadaverine; 5-Oxoproline; Trypanothione; R-S-Glutathione; Trypanothione disulfide; Bis-gamma-glutamylcystine; (5-L-Glutamyl)-L-amino acid; Dehydroascorbate; S-Substituted L-cysteine; S-Substituted N-acetyl-L-cysteine; R-S-Cysteinylglycine; Glutathionylspermidine; Glutathionylspermine; Bis(glutathionyl)spermine; Bis(glutathionyl)spermine disulfide; Aminopropylcadaverine; Glutathionylaminopropylcadaverine; Homotrypanothione; Homotrypanothione disulfide; Tryparedoxin; Tryparedoxin disulfide

## Related pathways
  Arginine biosynthesis; Alanine, aspartate and glutamate metabolism; Cysteine and methionine metabolism; Taurine and hypotaurine metabolism; Cyanoamino acid metabolism
